# Nitrogen metabolism - Parus major (Great Tit)
KEGG pathway pmaj00910
Organism: Parus major (Great Tit) (Eukaryotes > Animals > Birds > Passeriformes)
Derived from the reference map by orthology, which does not show that the pathway is active here.
Class: Metabolism > Energy metabolism

The biological process of the nitrogen cycle is a complex interplay among different microorganisms catalyzing different reactions, where nitrogen is found in various oxidation states ranging from +5 in nitrate to -3 in ammonia. The core nitrogen cycle involves four reduction pathways and two oxidation pathways. Nitrogen fixation is the process of reducing atmospheric molecular nitrogen to ammonia, a biologically useful reduced form incorporated into amino acids and other vital compounds. The ability of fixing atmospheric nitrogen by the nitrogenase enzyme complex is present in restricted prokaryotes (diazotrophs). The other reduction pathways are assimilatory nitrate reduction and dissimilatory nitrate reduction both for conversion to ammonia, and denitrification. Denitrification is a respiration in which nitrate or nitrite is reduced as a terminal electron acceptor under low oxygen or anoxic conditions, producing gaseous nitrogen compounds (N2, NO and N2O) to the atmosphere. The two oxidation pathways are nitrification and anaerobic ammonium oxidation (anammox). Nitrification is the oxidation of ammonia (NH3) with oxygen into nitrite followed by the oxidation of nitrite into nitrate. The first step is performed by ammonia-oxidizing microorganisms (e.g., Nitrosomonas and Nitrosococcus) and the second step by nitrite-oxidizing microorganisms (e.g., Nitrobacter). Anammox is a biochemical process of oxidizing ammonium (NH4+) into dinitrogen gas (N2) using nitrite as an electron acceptor. It occurs in the anammoxosome, a membrane bound compartment inside the cytoplasm, of anammox bacteria (e.g., Planctomycetes).

Reactions:
Ammonia => Carbamoyl phosphate. 2 ATP + Ammonia + CO2 + H2O <=> 2 ADP + Orthophosphate + Carbamoyl phosphate (R00149, EC 6.3.4.16). Catalysed by carbamoyl-phosphate synthase (ammonia): CPS1 (107207199).
Ammonia => L-Glutamine. ATP + L-Glutamate + Ammonia <=> ADP + Orthophosphate + L-Glutamine (R00253, EC 6.3.1.2). Catalysed by glutamine synthetase: GLUL (107208386), 107211905.
L-Glutamate <=> Ammonia. L-Glutamate + NAD+ + H2O <=> 2-Oxoglutarate + Ammonia + NADH + H+ (R00243, EC 1.4.1.3). Catalysed by glutamate dehydrogenase (NAD(P)+): GLUD1 (107206878).
L-Glutamate <=> Ammonia. L-Glutamate + NADP+ + H2O <=> 2-Oxoglutarate + Ammonia + NADPH + H+ (R00248, EC 1.4.1.3). Catalysed by glutamate dehydrogenase (NAD(P)+): GLUD1.
CO2 => HCO3-. HCO3- + H+ <=> CO2 + H2O (R10092, EC 4.2.1.1). Catalysed by carbonic anhydrase: 107198300, CA8 (107200543), 107200690, 107200935, 107201028, CA12 (107209192), CA7 (107209818), CA5A (107210008), 107211444, CA6 (107213535), CA14 (107214680); carbonic anhydrase 2: 107200179; carbonic anhydrase 4: CA4 (107212974).
